Organism: Neomonachus schauinslandi. Proteins placed by automatic annotation (unreviewed entries).

Member: deoxyhypusine monooxygenase (EC 1.14.99.29). Genes: DOHH (A0A2Y9IA32)
  [eIF5A protein]-deoxyhypusine + AH2 + O2 = [eIF5A protein]-hypusine + A + H2O [RHEA:14101]

Pathway: eIF5A hypusination (protein modification) in Neomonachus schauinslandi.
